Molybdopterin biosynthesis in Nitratireductor arenosus

Class: Cofactor biosynthesis. Proteins placed by automatic annotation (unreviewed entries).

Member: molybdopterin synthase (EC 2.8.1.12). Genes: GN330_23105 (A0A844QRD2)
  2 [molybdopterin-synthase sulfur-carrier protein]-C-terminal-Gly-aminoethanethioate + cyclic pyranopterin phosphate + H2O = molybdopterin + 2 [molybdopterin-synthase sulfur-carrier protein]-C-terminal Gly-Gly + 2 H(+) [RHEA:26333]
Member: molybdopterin molybdotransferase (EC 2.10.1.1). Genes: GN330_17085 (A0A844QK45)
  adenylyl-molybdopterin + molybdate = Mo-molybdopterin + AMP + H(+) [RHEA:35047]
Member: GTP 3',8-cyclase (EC 4.1.99.22). Genes: moaA (GN330_11025, A0A844QCP0)
  GTP + AH2 + S-adenosyl-L-methionine = (8S)-3',8-cyclo-7,8-dihydroguanosine 5'-triphosphate + 5'-deoxyadenosine + L-methionine + A + H(+) [RHEA:49576]
Member: cyclic pyranopterin monophosphate synthase (EC 4.6.1.17). Genes: moaC (GN330_17080, A0A844QLS8)
  (8S)-3',8-cyclo-7,8-dihydroguanosine 5'-triphosphate = cyclic pyranopterin phosphate + diphosphate [RHEA:49580]
Other members. Genes: moaB (GN330_15980, A0A844QFK4)
